Gut microbiome atlas model msp_1985: Cysteine and methionine metabolism
Organism: unclassified Ruminococcus (metagenomic species pangenome msp_1985)
28 reactions.
The model file names no subsystems; reactions are grouped by the subsystem or pathway that their identifiers have in BiGG, VMH, KEGG or MetaCyc, so a group may be only a fragment of its pathway.

- Acetyl-CoA + L-Serine -> CoA + O-Acetyl-L-serine in the cytosol. serine O-acetyltransferase (EC 2.3.1.30), no gene assigned.
- H2S + O-Acetyl-L-serine -> Acetate + H+ + L-Cysteine in the cytosol. O3-Acetyl-L-serine acetate-lyase (adding hydrogen sulfide) (EC 2.5.1.47, 2.5.1.65, 4.2.99.8), no gene assigned.
- L-Cysteine + O-Acetyl-L-homoserine <-> Acetate + Cystathionine in the cytosol. O-Acetyl-L-homoserine succinate-lyase (adding cysteine) (EC 2.5.1.49, 4.2.99.9), no gene assigned.
- H2O + L-Cysteine -> NH3 + Pyruvate + H2S in the cytosol. L-Cysteine L-homocysteine-lyase (deaminating) (EC 4.1.99.1, 4.4.1.1, 4.4.1.8), no gene assigned.
- H2O + L-Cystine <-> NH3 + Pyruvate + Thiocysteine in the cytosol. L-Cystine Lysteine-lyase (deaminating) (EC 4.4.1.1, 4.4.1.8), no gene assigned.
- H2S + O-Acetyl-L-homoserine -> Acetate + H+ + Homocysteine in the cytosol. O-Acetyl-L-homoserine acetate-lyase (adding methanethiol) (EC 2.5.1.49, 4.2.99.8, 4.2.99.10), no gene assigned.
- 5-Methyltetrahydrofolate + Homocysteine -> L-Methionine + Tetrahydrofolate in the cytosol. 5-Methyltetrahydrofolate:L-homocysteine S-methyltransferase (EC 2.1.1.13, 2.1.1.14), no gene assigned.
- H2O + ATP + L-Methionine <-> Phosphate + PPi + S-Adenosyl-L-methionine in the cytosol. ATP:L-methione S-adenosyltransferase (EC 2.5.1.6), no gene assigned.
- S-Adenosyl-L-methionine + H+ -> CO2 + S-Adenosylmethioninamine in the cytosol. S-Adenosyl-L-methionine carboxy-lyase (EC 4.1.1.50), no gene assigned.
- Putrescine + S-Adenosylmethioninamine -> H+ + 5-Methylthioadenosine + Spermidine in the cytosol. S-Adenosylmethioninamine:putrescine 3-aminopropyltransferase (EC 2.5.1.16), no gene assigned.
- H2O + 5-Methylthioadenosine <-> Adenine + 5-Methylthio-D-ribose in the cytosol. Methylthioadenosine methylthioribohydrolase (EC 3.2.2.16, 3.2.2.9), no gene assigned.
- H2O + S-Adenosyl-homocysteine <-> Adenine + S-Ribosylhomocysteine in the cytosol. S-Adenosyl-L-homocysteine homocysteinylribohydrolase (EC 3.2.2.9), no gene assigned.
- Phosphate + H+ + 5-Methylthioadenosine <-> Adenine + methylthioribose-1-phosphate in the cytosol. 5'-Methylthioadenosine:orthophosphate (EC 2.4.2.28), no gene assigned.
- Spermidine + S-Adenosylmethioninamine -> H+ + 5-Methylthioadenosine + Spermine in the cytosol. S-Adenosylmethioninamine:putrescine 3-aminopropyltransferase (EC 2.5.1.16, 2.5.1.22), no gene assigned.
- S-Adenosyl-L-methionine + DNA cytosine -> S-Adenosyl-homocysteine + H+ + DNA 5-methylcytosine in the cytosol. S-Adenosyl-L-methionine:DNA (cytosine-5-)-methyltransferase (EC 2.1.1.37), no gene assigned.
- H2S + O-Succinyl-L-homoserine -> Succinate + H+ + Homocysteine in the cytosol. O-Succinyl-L-homoserine succinate-lyase (adding cysteine) (EC 2.5.1.48, 4.2.99.9, 2.5.1.-), no gene assigned.
- O2 + L-Cysteine -> H+ + 3-Sulfinoalanine in the cytosol. L-Cysteine:oxygen oxidoreductase (EC 1.13.11.20), no gene assigned.
- 2-Oxoglutarate + L-Cysteine <-> L-Glutamate + Mercaptopyruvate in the cytosol. L-Cysteine:2-oxoglutarate aminotransferase (EC 2.6.1.3, 2.6.1.1), no gene assigned.
- 2-Oxoglutarate + L-Cysteate <-> L-Glutamate + 3-Sulfopyruvate in the cytosol. L-Cysteate:2-oxoglutarate aminotransferase (EC 2.6.1.1), no gene assigned.
- L-Glutamate + 3-Sulfinopyruvate -> 2-Oxoglutarate + 3-Sulfinoalanine in the cytosol. 3-Sulfino-L-alanine:2-oxoglutarate aminotransferase (EC 2.6.1.1), no gene assigned.
- NADH + H+ + Mercaptopyruvate -> NAD + 3-Mercaptolactate in the cytosol. 3-Mercaptolactate:NAD+ oxidoreductase (EC 1.1.1.27), no gene assigned.
- Sulfite + Mercaptopyruvate -> Pyruvate + H+ + H2S2O3 in the cytosol. 3-Mercaptopyruvate:cyanide sulfurtransferase (EC 2.8.1.2), no gene assigned.
- H2S2O3 + O-Acetyl-L-homoserine + trdrd -> Acetate + Sulfite + Homocysteine + trdox in the cytosol. O-Acetyl-L-homoserine acetate-lyase (adding methanethiol) (EC 2.5.1.49), no gene assigned.
- Acetyl-CoA + L-Homoserine -> CoA + O-Acetyl-L-homoserine in the cytosol. Acetyl-CoA:L-homoserine O-acetyltransferase (EC 2.3.1.31), no gene assigned.
- Succinyl-CoA + L-Homoserine -> CoA + O-Succinyl-L-homoserine in the cytosol. Succinyl-CoA:L-homoserine O-succinyltransferase (EC 2.3.1.46), no gene assigned.
- H2O + O-Succinyl-L-homoserine -> NH3 + Succinate + H+ + 2-Oxobutyrate in the cytosol. O-Succinyl-L-homoserine succinate-lyase (adding cysteine) (EC 2.5.1.48, 4.2.99.9), no gene assigned.
- H2O + D-Cysteine -> NH3 + Pyruvate + H2S in the cytosol. D-Cysteine sulfide-lyase (deaminating) (EC 4.4.1.15), no gene assigned.
- H2O + L-Cysteate -> NH3 + Pyruvate + Sulfite in the cytosol. L-cysteate bisulfite-lyase (deaminating) (EC 4.4.1.25), no gene assigned.